# Chromatin organisation > post-translational histone modification > histone lysine methylation > class-IV histone methyltransferase (ATXR)

Organism: Acer truncatum
Source: MapMan bin assignment (PLAZA 5.0)

Genes assigned to this bin (2):
- Atru.chr4.823
- Atru.chr12.2266

Identifier: 12.3.3.5
Parent bin: Chromatin organisation > post-translational histone modification > histone lysine methylation
